Organism: Saccharum spontaneum
Source: MapMan bin assignment (PLAZA 5.0)

Genes assigned to this bin (4):
Sspon.04G0001450-3C, Sspon.04G0001450-1A, Sspon.04G0001450-4D, Sspon.04G0001450-2B

MapMan bin: Protein modification > glycosylation > N-linked glycosylation > complex N-glycan maturation > N-acetylglucosaminyltransferase (GnT-II)
Identifier: 18.1.1.6.6
Parent bin: Protein modification > glycosylation > N-linked glycosylation > complex N-glycan maturation
